Organism: Vagococcus zengguangii. Proteins placed by automatic annotation (unreviewed entries).

Sub-pathway: (S)-malate from fumarate
Step 1 of 1: fumarate hydratase (EC 4.2.1.2). Genes: fumC (FA707_03565, A0A4D7CTD2)
  (S)-malate = fumarate + H2O [RHEA:12460]

Pathway: tricarboxylic acid cycle (carbohydrate metabolism) in Vagococcus zengguangii.
